Gut microbiome atlas model msp_1991: Terpenoid backbone biosynthesis
Organism: unclassified Lachnospiraceae (metagenomic species pangenome msp_1991)
13 reactions.
The model file names no subsystems; reactions are grouped by the subsystem or pathway that their identifiers have in BiGG, VMH, KEGG or MetaCyc, so a group may be only a fragment of its pathway.

reaction | equation | compartment | EC | gene rule | PMID
(R)-Mevalonate:NAD+ oxidoreductase (CoA-acetylating) | 2 NAD + CoA + Mevalonic acid ⇌ 2 NADH + 2 H+ + HMG-CoA | cytosol | 1.1.1.88 | - | -
ATP:(R)-5-phosphomevalonate phosphotransferase | ATP + 5-phosphomevalonate ⇌ ADP + 5-diphosphomevalonate | cytosol | 2.7.4.2 | - | -
ATP:(R)-5-diphosphomevalonate carboxy-lyase (dehydrating) | ATP + 5-diphosphomevalonate → ADP + Phosphate + CO2 + Isopentenyldiphosphate | cytosol | 4.1.1.33 | - | -
Isopentenyl-diphosphate delta3-delta2-isomerase | Isopentenyldiphosphate ⇌ DMAPP | cytosol | 5.3.3.2 | - | -
Dimethylallyl-diphosphate:isopentenyl-diphosphate | Isopentenyldiphosphate + DMAPP → PPi + Geranyldiphosphate | cytosol | 2.5.1.1, 2.5.1.10, 2.5.1.29 | - | -
Geranyl-diphosphate:isopentenyl-diphosphate geranyltrans-transferase | Isopentenyldiphosphate + Geranyldiphosphate → PPi + Farnesyldiphosphate | cytosol | 2.5.1.1, 2.5.1.10, 2.5.1.29 | - | -
Hexaprenyl-pyrophosphate-synthase | 3 Isopentenyldiphosphate + Farnesyldiphosphate → 3 PPi + all-trans-Hexaprenyl diphosphate | cytosol | 2.5.1.83 | - | -
CTP: 2-C-Methyl-D-erythritol 4-phosphate cytidylyltransferase | CTP + 2-C-methyl-D-erythritol4-phosphate ⇌ PPi + 4--cytidine5-diphospho-2-C-methyl-D-erythritol | cytosol | 2.7.7.60 | - | -
ATP: 4-(Cytidine 5'-diphospho)-2-C-methyl-D-erythritol | ATP + 4--cytidine5-diphospho-2-C-methyl-D-erythritol ⇌ ADP + 2-phospho-4--cytidine5-diphospho-2-C-methyl-D-erythritol | cytosol | 2.7.1.148 | - | -
2-Phospho-4-(cytidine 5'-diphospho)-2-C-methyl-D-erythritol | CMP + 2-C-methyl-D-erythritol2-4-cyclodiphosphate → 2-phospho-4--cytidine5-diphospho-2-C-methyl-D-erythritol | cytosol | 4.6.1.12 | - | -
1-Deoxy-D-xylulose-5-phosphate isomeroreductase | NADP + 2-C-methyl-D-erythritol4-phosphate ⇌ NADPH + H+ + 1-deoxy-D-xylulose5-phosphate | cytosol | 1.1.1.267 | - | -
isopentenyl-diphosphate:NAD(P)+ oxidoreductase | NADPH + H+ + 1-Hydroxy-2-methyl-2-butenyl 4-diphosphate → H2O + NADP + Isopentenyldiphosphate | cytosol | 1.17.1.2 | - | -
1-hydroxy-2-methyl-2-(E)-butenyl 4-diphosphate reductase (dmpp) | NADH + H+ + 1-Hydroxy-2-methyl-2-butenyl 4-diphosphate → H2O + NAD + DMAPP | cytosol | 1.17.1.2 | - | -